Organism: Eucalyptus grandis
Source: MapMan bin assignment (PLAZA 5.0)

Genes assigned to this bin (1):
- Eucgr.F04372

MapMan bin: Solute transport > channels > fluoride anion export channel (FEX)
Identifier: 24.3.16
Parent bin: Solute transport > channels
